Pathway: Sulfur metabolism - Gordonia polyisoprenivorans
KEGG pathway gpo00920
Organism: Gordonia polyisoprenivorans (Prokaryotes > Bacteria > Actinomycetota > Gordonia)
Genes are placed on KEGG's reference pathway by orthology. The organism may not use every step.
Class: Metabolism > Energy metabolism

[Assimilatory sulfate reduction, sulfate => H2S (module M00176, complete in this genome)]
Step 1: Sulfate <=> Adenylyl sulfate. ATP + Sulfate <=> Diphosphate + Adenylyl sulfate (R00529, EC 2.7.7.4). Catalysed by bifunctional enzyme CysN/CysC: cysNC1 (GPOL_c14190), cysNC3 (GPOL_c40910); sulfate adenylyltransferase subunit 1: cysNC2 (GPOL_c29450); sulfate adenylyltransferase subunit 2: cysD1 (GPOL_c14180), cysD2 (GPOL_c29440), cysD3 (GPOL_c40920).
Step 2: Adenylyl sulfate => 3'-Phosphoadenylyl sulfate. ATP + Adenylyl sulfate <=> ADP + 3'-Phosphoadenylyl sulfate (R00509, EC 2.7.1.25). Catalysed by bifunctional enzyme CysN/CysC: cysNC1, cysNC3.
Step 3: 3'-Phosphoadenylyl sulfate => Sulfite. Thioredoxin + 3'-Phosphoadenylyl sulfate <=> Thioredoxin disulfide + Sulfite + Adenosine 3',5'-bisphosphate (R02021, EC 1.8.4.8). Catalysed by phosphoadenosine phosphosulfate reductase: cysH (GPOL_c29430).
Step 4: Sulfite <=> Hydrogen sulfide. Hydrogen sulfide + 3 NADP+ + 3 H2O <=> Sulfite + 3 NADPH + 3 H+ (R00858, EC 1.8.1.2). Catalysed by sulfite reductase (NADPH) flavoprotein alpha-component: GPOL_c12370, GPOL_c17950, cysJ (GPOL_c25130). Alternatively: Hydrogen sulfide + 6 Oxidized ferredoxin + 3 H2O <=> Sulfite + 6 Reduced ferredoxin + 6 H+ (R00859, EC 1.8.7.1). Catalysed by sulfite reductase (ferredoxin): sir (GPOL_c29420).

[Further reactions]
  3'-Phosphoadenylyl sulfate => Adenylyl sulfate. 3'-Phosphoadenylyl sulfate + H2O <=> Adenylyl sulfate + Orthophosphate (R00508, EC 3.1.3.7). Catalysed by 3'(2'), 5'-bisphosphate nucleotidase: GPOL_c38490, cysQ (GPOL_c40900).
  O-Succinyl-L-homoserine + Hydrogen sulfide => Succinate + L-Homocysteine. O-Succinyl-L-homoserine + Hydrogen sulfide <=> L-Homocysteine + Succinate (R01288, EC 2.5.1.48, 2.5.1.-). Catalysed by cystathionine gamma-synthase: metB (GPOL_c15000); O-succinylhomoserine sulfhydrylase: metZ (GPOL_c43510).
  Thiosulfate => Sulfite. Thiosulfate + Cyanide ion <=> Sulfite + Thiocyanate (R01931, EC 2.8.1.1). Catalysed by thiosulfate/3-mercaptopyruvate sulfurtransferase: GPOL_c17260, cysA2 (GPOL_c40610), GPOL_c44970.
  L-Homoserine => O-Succinyl-L-homoserine. Succinyl-CoA + L-Homoserine <=> CoA + O-Succinyl-L-homoserine (R01777, EC 2.3.1.46). Catalysed by homoserine O-acetyltransferase/O-succinyltransferase: metX (GPOL_c16410).
  Taurine => Sulfite. Taurine + 2-Oxoglutarate + Oxygen <=> Sulfite + Aminoacetaldehyde + Succinate + CO2 (R05320, EC 1.14.11.17). Catalysed by taurine dioxygenase: GPOL_c12140.
  Alkanesulfonate => Sulfite. Alkanesulfonate + Reduced FMN + Oxygen <=> Aldehyde + FMN + Sulfite + H2O (R07210, EC 1.14.14.5). Catalysed by FMN reductase: GPOL_c35840, GPOL_c44940; alkanesulfonate monooxygenase: ssuD1 (GPOL_c01320), GPOL_c09290, GPOL_c40560, ssuD2 (GPOL_c44950).
  Dimethyl sulfone => Methanesulfonic acid. Dimethyl sulfone + 2 Reduced FMN + 2 Oxygen <=> Methanesulfonic acid + Formaldehyde + 2 FMN + 2 H2O (R10203, EC 1.14.14.35). Catalysed by dimethylsulfone monooxygenase: GPOL_c14390.
  Methanesulfonic acid => Sulfite. Methanesulfonic acid + NADH + H+ + Oxygen <=> Formaldehyde + NAD+ + Sulfite + H2O (R09513, EC 1.14.13.111). Catalysed by toluene monooxygenase system ferredoxin subunit: GPOL_c08460.
  Methanesulfonic acid => Sulfite. Methanesulfonic acid + Reduced FMN + Oxygen <=> FMN + Sulfite + H2O + Formaldehyde (R10206, EC 1.14.14.34, 1.14.14.5). Catalysed by FMN reductase: GPOL_c35840, GPOL_c44940; alkanesulfonate monooxygenase: ssuD1, GPOL_c09290, GPOL_c40560, ssuD2.

[Other genes on the map]
  cysP (GPOL_c29500): thiosulfate-binding protein CysP [K23163]
  cysT (GPOL_c29490): sulfate transport system permease protein CysT [K02046]
  cysW (GPOL_c29480): sulfate transport system permease protein CysW [K02047]
  cysA1 (GPOL_c29470): thiosulfate sulfurtransferase CysA [K02045; EC 7.3.2.3]
  GPOL_c12120: putative taurine ABC transporter, periplasmic substrate-binding protein [K15551]
  GPOL_c12110: putative taurine ABC transporter, permease protein [K15552]
  GPOL_c12130: putative taurine import ATP-binding protein [K10831; EC 7.6.2.7]
  GPOL_c09280: putative aliphatic sulfonates ABC transporter, periplasmic ligand binding protein [K15553]
  GPOL_c09260: putative aliphatic sulfonates ABC transporter, permease protein [K15554]
  ssuB (GPOL_c09270): putative aliphatic sulfonates import ATP-binding protein SsuB [K15555; EC 7.6.2.14]

[Modules complete in this genome]
  Assimilatory sulfate reduction, sulfate => H2S (M00176)
